S-adenosyl-L-methionine biosynthesis in Pseudomonas alkylphenolica

Class: Amino-acid biosynthesis. Proteins placed by automatic annotation (unreviewed entries).

Sub-pathway: S-adenosyl-L-methionine from L-methionine
Step 1 of 1: methionine adenosyltransferase (EC 2.5.1.6). Genes: metK (GPJ81_23990, A0A6I6GYK7)
  L-methionine + ATP + H2O = S-adenosyl-L-methionine + phosphate + diphosphate [RHEA:21080]
